# alpha-Linolenic acid metabolism - Gordonia alkanivorans
KEGG pathway gav00592
Organism: Gordonia alkanivorans (Prokaryotes > Bacteria > Actinomycetota > Gordonia)
The steps and any description are KEGG's general ones. This genome's genes are matched to them by orthology.
Class: Metabolism > Lipid metabolism

## Reactions
OPC8-CoA => trans-2-Enoyl-OPC8-CoA. OPC8-CoA + FAD <=> trans-2-Enoyl-OPC8-CoA + FADH2 (R07888, EC 1.3.3.6). Catalysed by acyl-CoA oxidase: C5O27_00195.
3-Oxo-OPC8-CoA => OPC6-CoA. OPC6-CoA + Acetyl-CoA <=> CoA + 3-Oxo-OPC8-CoA (R07891, EC 2.3.1.16). Catalysed by acetyl-CoA acyltransferase: C5O27_20270, C5O27_16500.
OPC6-CoA => trans-2-Enoyl-OPC6-CoA. OPC6-CoA + FAD <=> trans-2-Enoyl-OPC6-CoA + FADH2 (R07892, EC 1.3.3.6). Catalysed by acyl-CoA oxidase: C5O27_00195.
3-Oxo-OPC6-CoA => OPC4-CoA. OPC4-CoA + Acetyl-CoA <=> CoA + 3-Oxo-OPC6-CoA (R07895, EC 2.3.1.16). Catalysed by acetyl-CoA acyltransferase: C5O27_20270, C5O27_16500.
OPC4-CoA => trans-2-Enoyl-OPC4-CoA. OPC4-CoA + FAD <=> trans-2-Enoyl-OPC4-CoA + FADH2 (R07896, EC 1.3.3.6). Catalysed by acyl-CoA oxidase: C5O27_00195.
3-Oxo-OPC4-CoA => (+)-7-Isojasmonic acid CoA. (+)-7-Isojasmonic acid CoA + Acetyl-CoA <=> CoA + 3-Oxo-OPC4-CoA (R07899, EC 2.3.1.16). Catalysed by acetyl-CoA acyltransferase: C5O27_20270, C5O27_16500.
